Organism: Pseudogemmobacter humi. Proteins placed by automatic annotation (unreviewed entries).

Sub-pathway: FAD from FMN
Step 1 of 1: FAD synthase (EC 2.7.7.2). Genes: ribF_1 (XINFAN_00834, A0A3P5X3B6), ribF_3 (XINFAN_02306, A0A3P5XEQ8)
  FMN + ATP + H(+) = FAD + diphosphate [RHEA:17237]
Step 1 of 1: FAD synthase (EC 2.7.7.2); riboflavin kinase (EC 2.7.1.26). Genes: ribF_2 (XINFAN_01527, A0A3P5XC38)
  FMN + ATP + H(+) = FAD + diphosphate [RHEA:17237]
  riboflavin + ATP = FMN + ADP + H(+) [RHEA:14357]

Not placed at a step:
Other members. Genes: XINFAN_02132 (A0A3P5X2R7)

Pathway: FAD biosynthesis (cofactor biosynthesis) in Pseudogemmobacter humi.
